Organism: Jeotgalibacillus salarius. Proteins placed by automatic annotation (unreviewed entries).

Sub-pathway: CDP-diacylglycerol from sn-glycerol 3-phosphate
Step 3 of 3: phosphatidate cytidylyltransferase (EC 2.7.7.41). Genes: E2626_03015 (A0A4Y8LID3)
  a 1,2-diacyl-sn-glycero-3-phosphate + CTP + H(+) = a CDP-1,2-diacyl-sn-glycerol + diphosphate [RHEA:16229]

Pathway: CDP-diacylglycerol biosynthesis (phospholipid metabolism) in Jeotgalibacillus salarius.
